DTTP biosynthesis in Allosaccharopolyspora coralli

Class: Pyrimidine metabolism. Proteins placed by automatic annotation (unreviewed entries).

Member: thymidylate synthase (FAD) (EC 2.1.1.148). Genes: thyX (GIY23_16655, A0A5Q3QHJ0)
  dUMP + (6R)-5,10-methylene-5,6,7,8-tetrahydrofolate + NADPH + H(+) = dTMP + (6S)-5,6,7,8-tetrahydrofolate + NADP(+) [RHEA:29043]
